Vitamin A metabolism in Eggerthella lenta W1BHI6
Subsystem of AGORA2 Eggerthella lenta W1BHI6, a genome-scale metabolic model of Eggerthella lenta W1BHI6, version 2.01. It holds 3 reactions and 4 genes.

1. Long-Chain-Alcohol O-Fatty-Acyltransferase (HMR_6671), EC 2.3.1.75, 2.3.1.76, 2.3.1.135
   Palmitoyl-CoA (n-C16:0CoA) + 11-cis-retinol <=> 11-Cis-Retinyl-Palmitate + Coenzyme A  (cytosol)
   Genes: Eggerthella_lenta_W1BHI6.CDS.436 or Eggerthella_lenta_W1BHI6.CDS.436_CDS

2. Retinol Dehydrogenase (All-Trans) (RDH1), EC 1.1.1.1, 1.1.1.105
   Nicotinamide adenine dinucleotide + All-trans-Retinol <=> proton + Nicotinamide adenine dinucleotide - reduced + All-trans-Retinal  (cytosol)
   Genes: Eggerthella_lenta_W1BHI6.CDS.2419 or Eggerthella_lenta_W1BHI6.CDS.2419_CDS

3. Acyl-CoA:retinol O-acyltransferase (RTNLAT)
   Acyl coenzyme A + All-trans-Retinol <=> Retinyl Ester + Coenzyme A + proton  (cytosol)
   Genes: Eggerthella_lenta_W1BHI6.CDS.436_CDS or Eggerthella_lenta_W1BHI6.CDS.436

Genes: Eggerthella_lenta_W1BHI6.CDS.436, Eggerthella_lenta_W1BHI6.CDS.436_CDS, Eggerthella_lenta_W1BHI6.CDS.2419, Eggerthella_lenta_W1BHI6.CDS.2419_CDS